Pathway: Protein export - Microbacterium sufflavum
KEGG pathway msuf03060
Organism: Microbacterium sufflavum (Prokaryotes > Bacteria > Actinomycetota > Microbacterium)
Genes are placed on KEGG's reference pathway by orthology. The organism may not use every step.
Only part of this genome's gene assignments is listed here.
Class: Genetic Information Processing > Folding, sorting and degradation

The protein export is the active transport of proteins from the cytoplasm to the exterior of the cell, or to the periplasmic compartment in Gram-negative bacteria. The sec dependent pathway is the general protein export system that transports newly synthesized proteins into or across the cell membrane. The translocation channel is formed from a conserved trimeric membrane protein complex, called the Sec61/SecY complex. The twin-arginine translocation (Tat) pathway is another protein transport system that transports folded proteins in bacteria, archaea, and chloroplasts. Many Tat systems comprise three functionally different membrane proteins, TatA, TatB, and TatC, but TatA and TatE seem to have overlapping functions, with TatA having by far the more important role.

## Genes
- ffs (KV394_00640): signal recognition particle 4.5S RNA [K01983]
- secA (KV394_11655): preprotein translocase subunit SecA [K03070; EC 7.4.2.8]
- secE (KV394_00855): preprotein translocase subunit SecE [K03073]
- secF (KV394_14015): preprotein translocase subunit SecF [K03074]
- secG (KV394_15435): preprotein translocase subunit SecG [K03075]
- secY (KV394_01120): preprotein translocase subunit SecY [K03076]
- lepB (KV394_09310): signal peptidase I [K03100; EC 3.4.21.89]
- lepB (KV394_13160): signal peptidase I [K03100; EC 3.4.21.89]
- lspA (KV394_15700): signal peptidase II [K03101; EC 3.4.23.36]
- ffh (KV394_13075): signal recognition particle subunit SRP54 [K03106; EC 3.6.5.4]
- ftsY (KV394_13050): fused signal recognition particle receptor [K03110]
- tatA (KV394_13615): sec-independent protein translocase protein TatA [K03116]
- tatC (KV394_13620): sec-independent protein translocase protein TatC [K03118]
